Coenzyme metabolism > FMN/FAD biosynthesis
Sorghum bicolor, MapMan bin assignment (PLAZA 5.0)

Identifier: 7.10
Parent bin: Coenzyme metabolism
Child terms with annotated genes: Coenzyme metabolism > FMN/FAD biosynthesis > ribitol kinase (1); Coenzyme metabolism > FMN/FAD biosynthesis > FMN hydrolase (1); Coenzyme metabolism > FMN/FAD biosynthesis > FAD synthetase (RibF) (1); Coenzyme metabolism > FMN/FAD biosynthesis > FAD pyrophosphatase (1); Coenzyme metabolism > FMN/FAD biosynthesis > monofunctional GTP cyclohydrolase II (RibA) (1); Coenzyme metabolism > FMN/FAD biosynthesis > bifunctional GTP cyclohydrolase II (RibA) and DHBP synthase (RibB) (2); Coenzyme metabolism > FMN/FAD biosynthesis > pyrimidine deaminase (PyrD) (1); Coenzyme metabolism > FMN/FAD biosynthesis > pyrimidine reductase (PyrR) (1); Coenzyme metabolism > FMN/FAD biosynthesis > pyrimidine phosphatase (PyrP) (2); Coenzyme metabolism > FMN/FAD biosynthesis > lumazine synthase (RibE) (2); Coenzyme metabolism > FMN/FAD biosynthesis > riboflavin synthase (RibC) (1); Coenzyme metabolism > FMN/FAD biosynthesis > riboflavin kinase (2)

Coenzyme metabolism > FMN/FAD biosynthesis > ribitol kinase (1):
- LOC8068453 (FGGY carbohydrate kinase domain-containing protein)

Coenzyme metabolism > FMN/FAD biosynthesis > FMN hydrolase (1):
- LOC8066758 (flavin mononucleotide hydrolase 1, chloroplatic)

Coenzyme metabolism > FMN/FAD biosynthesis > FAD synthetase (RibF) (1):
LOC8061149

Coenzyme metabolism > FMN/FAD biosynthesis > FAD pyrophosphatase (1):
LOC8074182

Coenzyme metabolism > FMN/FAD biosynthesis > monofunctional GTP cyclohydrolase II (RibA) (1):
- LOC8072551 (probable monofunctional riboflavin biosynthesis protein RIBA 3, chloroplastic)

Coenzyme metabolism > FMN/FAD biosynthesis > bifunctional GTP cyclohydrolase II (RibA) and DHBP synthase (RibB) (2):
- LOC8055385 (probable bifunctional riboflavin biosynthesis protein RIBA 1, chloroplastic)
- LOC8072615 (probable bifunctional riboflavin biosynthesis protein RIBA 2, chloroplastic)

Coenzyme metabolism > FMN/FAD biosynthesis > pyrimidine deaminase (PyrD) (1):
- Sobic.001G531400

Coenzyme metabolism > FMN/FAD biosynthesis > pyrimidine reductase (PyrR) (1):
- LOC8056667 (riboflavin biosynthesis protein PYRR, chloroplastic)

Coenzyme metabolism > FMN/FAD biosynthesis > pyrimidine phosphatase (PyrP) (2):
- LOC8071319 (5-amino-6-(5-phospho-D-ribitylamino)uracil phosphatase, chloroplastic)
- LOC110432971 (5-amino-6-(5-phospho-D-ribitylamino)uracil phosphatase, chloroplastic-like)

Coenzyme metabolism > FMN/FAD biosynthesis > lumazine synthase (RibE) (2):
LOC8079602, LOC8063397

Coenzyme metabolism > FMN/FAD biosynthesis > riboflavin synthase (RibC) (1):
LOC110429643

Coenzyme metabolism > FMN/FAD biosynthesis > riboflavin kinase (2):
- LOC110435469 (bifunctional riboflavin kinase/FMN phosphatase-like)
- LOC8061455 (bifunctional riboflavin kinase/FMN phosphatase)
